# Cell wall organisation > cell wall proteins > hydroxyproline-rich glycoprotein activities > proline-rich protein activities

Organism: Lupinus albus
Source: MapMan bin assignment (PLAZA 5.0)

Cell wall organisation > cell wall proteins > hydroxyproline-rich glycoprotein activities > proline-rich protein activities > glycoprotein (1):
Lalb_Chr02g0146521

Identifier: 21.4.1.2
Parent bin: Cell wall organisation > cell wall proteins > hydroxyproline-rich glycoprotein activities
Child terms with annotated genes: Cell wall organisation > cell wall proteins > hydroxyproline-rich glycoprotein activities > proline-rich protein activities > glycoprotein (1)
